Aromatic amino acid biosynthesis in Ligilactobacillus salivarius

Genome GCF_900094615.1 (Bacilli); 2 of 23 orthologous groups present.

- AroD, 3-dehydroquinate dehydratase (COG0710; EC 4.2.1.10): BQ1177_RS10080 (WP_087118825.1, 252 aa)
  3-dehydroquinate = 3-dehydroshikimate + H2O
- AroE, Shikimate 5-dehydrogenase (COG0169; EC 1.1.1.25): BQ1177_RS10075 (WP_087118824.1, 291 aa)
  shikimate + NADP(+) = 3-dehydroshikimate + NADPH + H(+)
Not found in this genome: AroGA (COG2876), AroG1 (COG0722), AroG2 (COG3200), AroB (COG0337), AroQ (COG0757), AroK (COG0703), AroK2 (COG1685), AroA (COG0128), AroC (COG0082), PheA (COG1605), AroH (COG4401), PheA2 (COG0077), TyrA (COG0287), TrpE (COG0147), PabA (COG0512), TrpD (COG0547), TrpF (COG0135), TrpC (COG0134), TrpA (COG0159), TrpB (COG0133), TrpB2 (COG1350)
